EGFR tyrosine kinase inhibitor resistance - Capricornis sumatraensis (Sumatran serow)
KEGG pathway csum01521
Organism: Capricornis sumatraensis (Sumatran serow) (Eukaryotes > Animals > Mammals > Artiodactyla)
Derived from the reference map by orthology, which does not show that the pathway is active here.
Class: Human Diseases > Drug resistance: antineoplastic

## Interactions and regulation (reference wiring, genes placed by orthology)
Key: -> activation, -| inhibition, => induced expression, =| repressed expression, --- binding, -+- dissociation, ..> indirect effect, -/- lost interaction, ... state change.
TGFA -> EGFR; the complex of ERBB2 + EGFR; the complex of EGFR + ERBB3
the complex of ERBB2 + EGFR -> JAK1/JAK2; SRC; GAB1; PLCG1/PLCG2; SHC1 group (SHC1, SHC2, SHC3, SHC4)
SRC -> STAT3 (phosphorylation)
JAK1/JAK2 -> STAT3 (phosphorylation)
STAT3 --- STAT3
GAB1 -> PIK3CB group (PIK3CB, PIK3CA, PIK3CD, PIK3R3, PIK3R2, PIK3R1)
PIK3CB group -> Phosphatidylinositol-3,4,5-trisphosphate
Phosphatidylinositol-3,4,5-trisphosphate -> AKT3/AKT1/AKT2
AKT3/AKT1/AKT2 -> MTOR (phosphorylation)
AKT3/AKT1/AKT2 -| BAD; GSK3B; FOXO3 (phosphorylation)
FOXO3 => BCL2L11
MTOR -> RPS6KB1/RPS6KB2 (phosphorylation)
MTOR -| EIF4EBP1 (phosphorylation)
RPS6KB1/RPS6KB2 -> RPS6/138070985 [RP-S6e]
EIF4EBP1 -| EIF4E2/EIF4E/EIF4E1B
SHC1 group -> GRB2
GRB2 -> SOS2/SOS1
SOS2/SOS1 -> HRAS/KRAS/NRAS
HRAS/KRAS/NRAS -> BRAF/RAF1/ARAF
BRAF/RAF1/ARAF -> MAP2K1/MAP2K2 (phosphorylation)
MAP2K1/MAP2K2 -> MAPK3/MAPK1 (phosphorylation)
MAPK3/MAPK1 -| BCL2L11 (phosphorylation)
BCL2L11 -> BAX
BCL2L11 -| BCL2L1/138075465 [BCL2L1]; BCL2
BCL2L1/138075465 [BCL2L1] -| BAX
BCL2 -| BAX
PLCG1/PLCG2 -> Diacylglycerol
Diacylglycerol -> PRKCA/PRKCB/PRKCG
PRKCA/PRKCB/PRKCG -> BRAF/RAF1/ARAF (indirect effect)
EGFR -> JAK1/JAK2; SRC; GAB1; PLCG1/PLCG2; SHC1 group
the complex of EGFR + ERBB3 -> JAK1/JAK2; SRC; GAB1; PLCG1/PLCG2; SHC1 group
Gefitinib (JP19/USAN/INN) -| EGFR (missing interaction)
Erlotinib (INN) -| EGFR (missing interaction)
NRG2 -> the complex of EGFR + ERBB3; the complex of ERBB3 + ERBB2
the complex of ERBB3 + ERBB2 -> JAK1/JAK2; SRC; GAB1; PLCG1/PLCG2; SHC1 group
PTEN -| Phosphatidylinositol-3,4,5-trisphosphate (missing interaction)
HGF -> the complex of MET + ERBB3; MET
MET -> ERBB3 (phosphorylation)
MET -> JAK1/JAK2; SRC; GAB1; PLCG1/PLCG2; SHC1 group
the complex of MET + ERBB3 -> JAK1/JAK2; SRC; GAB1; PLCG1/PLCG2; SHC1 group
IGF1 -> IGF1R
IGF1R -> JAK1/JAK2; SRC; GAB1; PLCG1/PLCG2; SHC1 group
VEGFA -> KDR
KDR -> JAK1/JAK2; SRC; GAB1; PLCG1/PLCG2; SHC1 group
PDGFA group (PDGFA, PDGFB, PDGFD, PDGFC) -> PDGFRA/PDGFRB
PDGFRA/PDGFRB -> JAK1/JAK2; SRC; GAB1; PLCG1/PLCG2; SHC1 group
NF1 -| HRAS/KRAS/NRAS (missing interaction)
FGF2 -> FGFR2/FGFR3
FGFR2/FGFR3 -> JAK1/JAK2; SRC; GAB1; PLCG1/PLCG2; SHC1 group
GAS6 -> AXL
AXL -> JAK1/JAK2; SRC; GAB1; PLCG1/PLCG2; SHC1 group
IL6 -> IL6R
IL6R -> JAK1/JAK2; SRC; GAB1; PLCG1/PLCG2; SHC1 group

## Genes
PIK3CB (138077632): phosphatidylinositol-4,5-bisphosphate 3-kinase catalytic subunit alpha/beta/delta [K00922; EC 2.7.1.153]
PIK3CA (138078664): phosphatidylinositol-4,5-bisphosphate 3-kinase catalytic subunit alpha/beta/delta [K00922; EC 2.7.1.153]
PIK3CD (138090579): phosphatidylinositol-4,5-bisphosphate 3-kinase catalytic subunit alpha/beta/delta [K00922; EC 2.7.1.153]
PTEN (138070131): phosphatidylinositol-3,4,5-trisphosphate 3-phosphatase and dual-specificity protein phosphatase PTEN [K01110; EC 3.1.3.16, 3.1.3.48, 3.1.3.67]
PLCG1 (138091662): phosphatidylinositol phospholipase C, gamma-1 [K01116; EC 3.1.4.11]
BAD (138082916): Bcl-2-antagonist of cell death [K02158]
BAX (138096329): apoptosis regulator BAX [K02159]
BCL2 (138097671): apoptosis regulator Bcl-2 [K02161]
PIK3R3 (138072990): phosphoinositide-3-kinase regulatory subunit alpha/beta/delta [K02649]
PIK3R2 (138085299): phosphoinositide-3-kinase regulatory subunit alpha/beta/delta [K02649]
PIK3R1 (138094606): phosphoinositide-3-kinase regulatory subunit alpha/beta/delta [K02649]
PRKCA (138084383): classical protein kinase C alpha type [K02677; EC 2.7.11.13]
HRAS (138083238): GTPase HRas [K02833]
138070985: small subunit ribosomal protein S6e [K02991]
RPS6 (138081052): small subunit ribosomal protein S6e [K02991]
GSK3B (138083762): glycogen synthase kinase 3 beta [K03083; EC 2.7.11.26]
SOS2 (138072822): son of sevenless [K03099]
SOS1 (138073149): son of sevenless [K03099]
EIF4E2 (138075630): translation initiation factor 4E [K03259]
EIF4E (138081907): translation initiation factor 4E [K03259]
EIF4E1B (138086232): translation initiation factor 4E [K03259]
PDGFA (138076081): platelet-derived growth factor subunit A [K04359]
EGFR (138087135): epidermal growth factor receptor [K04361; EC 2.7.10.1]
PDGFRA (138082240): platelet-derived growth factor receptor alpha [K04363; EC 2.7.10.1]
GRB2 (138083143): growth factor receptor-bound protein 2 [K04364]
BRAF (138080429): B-Raf proto-oncogene serine/threonine-protein kinase [K04365; EC 2.7.11.1]
RAF1 (138087579): RAF proto-oncogene serine/threonine-protein kinase [K04366; EC 2.7.11.1]
MAP2K1 (138071502): mitogen-activated protein kinase kinase 1 [K04368; EC 2.7.12.2]
MAP2K2 (138085478): mitogen-activated protein kinase kinase 2 [K04369; EC 2.7.12.2]
MAPK3 (138075362): mitogen-activated protein kinase 1/3 [K04371; EC 2.7.11.24]
MAPK1 (138093481): mitogen-activated protein kinase 1/3 [K04371; EC 2.7.11.24]
JAK2 (138080867): Janus kinase 2 [K04447; EC 2.7.10.2]
AKT3 (138090166): RAC serine/threonine-protein kinase [K04456; EC 2.7.11.1]
AKT1 (138095368): RAC serine/threonine-protein kinase [K04456; EC 2.7.11.1]
AKT2 (138095815): RAC serine/threonine-protein kinase [K04456; EC 2.7.11.1]
138075465: Bcl-2-like 1 (apoptosis regulator Bcl-X) [K04570]
BCL2L1 (138091252): Bcl-2-like 1 (apoptosis regulator Bcl-X) [K04570]
RPS6KB1 (138083010): ribosomal protein S6 kinase beta [K04688; EC 2.7.11.1]
RPS6KB2 (138083148): ribosomal protein S6 kinase beta [K04688; EC 2.7.11.1]
STAT3 (138082881): signal transducer and activator of transcription 3 [K04692]
IL6R (138071960): interleukin 6 receptor [K05055]
ERBB2 (138082889): receptor tyrosine-protein kinase erbB-2 [K05083; EC 2.7.10.1]
ERBB3 (138078883): receptor tyrosine-protein kinase erbB-3 [K05084; EC 2.7.10.1]
IGF1R (138094861): insulin-like growth factor 1 receptor [K05087; EC 2.7.10.1]
PDGFRB (138085317): platelet-derived growth factor receptor beta [K05089; EC 2.7.10.1]
FGFR2 (138070539): fibroblast growth factor receptor 2 [K05093; EC 2.7.10.1]
FGFR3 (138081943): fibroblast growth factor receptor 3 [K05094; EC 2.7.10.1]
KDR (138081713): kinase insert domain protein receptor [K05098; EC 2.7.10.1]
MET (138079844): proto-oncogene tyrosine-protein kinase Met [K05099; EC 2.7.10.1]
AXL (138095846): AXL receptor tyrosine kinase [K05115; EC 2.7.10.1]
IL6 (138080389): interleukin 6 [K05405]
VEGFA (138069266): vascular endothelial growth factor A [K05448]
PDGFD (138092477): platelet derived growth factor C/D [K05450]
PDGFC (138093887): platelet derived growth factor C/D [K05450]
NRG2 (138085985): neuregulin 2 [K05456]
IGF1 (138077911): insulin-like growth factor 1 [K05459]
HGF (138080368): hepatocyte growth factor [K05460]
GAS6 (138089062): growth arrest-specific 6 [K05464]
SRC (138091867): tyrosine-protein kinase Src [K05704; EC 2.7.10.2]
PLCG2 (138096157): phosphatidylinositol phospholipase C, gamma-2 [K05859; EC 3.1.4.11]
SHC1 (138074137): SHC-transforming protein 1 [K06279]
MTOR (138090571): serine/threonine-protein kinase mTOR [K07203; EC 2.7.11.1]
EIF4EBP1 (138078308): eukaryotic translation initiation factor 4E binding protein 1 [K07205]
KRAS (138079170): GTPase KRas [K07827]
NRAS (138070578): GTPase NRas [K07828]
NF1 (138084102): neurofibromin 1 [K08052]
TGFA (138075431): transforming growth factor, alpha [K08774]
ARAF (138070918): A-Raf proto-oncogene serine/threonine-protein kinase [K08845; EC 2.7.11.1]
FOXO3 (138089520): forkhead box protein O3 [K09408]
GAB1 (138093757): GRB2-associated-binding protein 1 [K09593]
JAK1 (138072824): Janus kinase 1 [K11217; EC 2.7.10.2]
BCL2L11 (138082513): Bcl-2-like protein 11 [K16341]
PDGFB (138078402): platelet-derived growth factor subunit B [K17386]
SHC2 (138085991): SHC-transforming protein 2 [K17447]
SHC3 (138081300): SHC-transforming protein 3 [K17448]
SHC4 (138073913): SHC-transforming protein 4 [K17449]
FGF2 (138093753): fibroblast growth factor 2 [K18497]
PRKCB (138077147): classical protein kinase C beta type [K19662; EC 2.7.11.13]
PRKCG (138095850): classical protein kinase C gamma type [K19663; EC 2.7.11.13]
